Organism: Coffea arabica. Proteins placed by automatic annotation (unreviewed entries).

Other members. Genes: LOC113688514 (A0A6P6S7L7), LOC113688948 (A0A6P6S8W3), LOC113698223 (A0A6P6T634), LOC113698285 (A0A6P6T6E7), LOC113699125 (A0A6P6TBD8), LOC113699412 (A0A6P6TCF0), LOC113700952 (A0A6P6TGL5), LOC113701343 (A0A6P6TGY1), LOC113702158 (A0A6P6TLR2), LOC113704090 (A0A6P6TV23), LOC113705086 (A0A6P6TWR4), LOC113706860 (A0A6P6U1Z8), LOC113707410 (A0A6P6U4H2), LOC113707933 (A0A6P6U6D1), LOC113707492 (A0A6P6U6P4), LOC113720283 (A0A6P6VDH3), LOC113727384 (A0A6P6VW25), LOC113734425 (A0A6P6WMV5), LOC113734777 (A0A6P6WPP4), LOC113736898 (A0A6P6WWV6), LOC113740323 (A0A6P6X8Q6), LOC113743017 (A0A6P6XIW1)

Pathway: glycosylphosphatidylinositol-anchor biosynthesis (glycolipid biosynthesis) in Coffea arabica.
